EMBL GEMs Mariprofundus ferrooxydans PV 1: Transport, Outer Membrane Porin
Organism: Mariprofundus ferrooxydans PV 1
58 reactions and 5 genes.
The model file names no subsystems; reactions are grouped by the subsystem or pathway that their identifiers have in BiGG, VMH, KEGG or MetaCyc, so a group may be only a fragment of its pathway.

1. D Glycerate 2 phosphate transport via diffusion extracellular to periplasm
   D-Glycerate 2-phosphate [extracellular space] ⇌ D-Glycerate 2-phosphate [periplasm]
   Genes: WP_009850112.1

2. 3 Phospho D glycerate transport via diffusion extracellular to periplasm
   3-Phospho-D-glycerate [extracellular space] ⇌ 3-Phospho-D-glycerate [periplasm]
   Genes: WP_009850112.1

3. Cisaconitat transport via diffusion extracellular to periplasm
   Cis-Aconitate [extracellular space] ⇌ Cis-Aconitate [periplasm]
   Genes: WP_009850112.1

4. Acetate transport via diffusion (extracellular to periplasm)
   Acetate [extracellular space] ⇌ Acetate [periplasm]
   Genes: WP_009849550.1 or WP_009850009.1

5. GlcNAc-anhMurNAc transport via diffusion (extracellular to periplasm)
   N-Acetyl-D-glucosamine(anhydrous)N-Acetylmuramic acid [extracellular space] ⇌ N-Acetyl-D-glucosamine(anhydrous)N-Acetylmuramic acid [periplasm]

6. L-arginine transport via diffusion (extracellular to periplasm)
   L-Arginine [extracellular space] ⇌ L-Arginine [periplasm]

7. L-asparagine transport via diffusion (extracellular to periplasm)
   L-Asparagine [extracellular space] ⇌ L-Asparagine [periplasm]

8. Arsenite transport via diffusion (extracellular to periplasm)
   Arsenite [extracellular space] ⇌ Arsenite [periplasm]

9. Butyrate transport via diffusion (extracellular to periplasm)
   Butyrate (n-C4:0) [extracellular space] ⇌ Butyrate (n-C4:0) [periplasm]
   Genes: WP_009849550.1 or WP_009850009.1

10. Calcium (Ca+2) transport via diffusion (extracellular to periplasm), EC 3.6.3.8
   Calcium [extracellular space] ⇌ Calcium [periplasm]
   Genes: WP_009849550.1 or WP_009850009.1

11. Cadmium (Cd+2) transport via diffusion (extracellular to periplasm)
   Cadmium [extracellular space] ⇌ Cadmium [periplasm]
   Genes: WP_009849550.1 or WP_009850009.1

12. Cellobiose transport transport via diffusion extracellular to periplasm
   Cellobiose [extracellular space] ⇌ Cellobiose [periplasm]
   Genes: WP_009850112.1

13. Cellobiose transport via permease
   Cellobiose [periplasm] → Cellobiose [cytosol]

14. Chloride (Cl-1) transport via diffusion (extracellular to periplasm)
   Chloride [extracellular space] ⇌ Chloride [periplasm]
   Genes: WP_009849550.1 or WP_009850009.1

15. CO2 transport via diffusion (extracellular to periplasm)
   CO2 [extracellular space] ⇌ CO2 [periplasm]
   Genes: WP_009849550.1 or WP_009850009.1

16. Cobalt (Co+2) transport via diffusion (extracellular to periplasm)
   Co2+ [extracellular space] ⇌ Co2+ [periplasm]
   Genes: WP_009849550.1 or WP_009850009.1

17. Copper (Cu+2) transport via diffusion (extracellular to periplasm)
   Cu2+ [extracellular space] ⇌ Cu2+ [periplasm]
   Genes: WP_009849550.1 or WP_009850009.1

18. D-Alanine transport via diffusion (extracellular to periplasm)
   D-Alanine [extracellular space] ⇌ D-Alanine [periplasm]

19. D-arabinose transport via diffusion (extracellular to periplasm)
   D Arabinose [extracellular space] ⇌ D Arabinose [periplasm]
   Genes: WP_009850112.1

20. Deoxyribose transport via diffusion extracellular to periplasm
   Deoxyribose [extracellular space] ⇌ Deoxyribose [periplasm]
   Genes: WP_009850112.1

21. Ethanol transport via diffusion (extracellular to periplasm)
   Ethanol [extracellular space] ⇌ Ethanol [periplasm]
   Genes: WP_009849550.1 or WP_009850009.1

22. Iron (II) transport via diffusion (extracellular to periplasm)
   Fe2+ [extracellular space] ⇌ Fe2+ [periplasm]
   Genes: WP_009849550.1 or WP_009850009.1

23. Iron (III) transport via diffusion (extracellular to periplasm)
   Fe3+ [extracellular space] ⇌ Fe3+ [periplasm]
   Genes: WP_009849550.1 or WP_009850009.1

24. Formamide transport via diffusion extracellular to periplasm
   Formamide [extracellular space] ⇌ Formamide [periplasm]
   Genes: WP_009850112.1

25. Formate transport via diffusion (extracellular to periplasm)
   Formate [extracellular space] ⇌ Formate [periplasm]
   Genes: WP_009849550.1 or WP_009850009.1

26. Glycero-3-phosphoethanolamine transport via diffusion (extracellular to periplasm)
   Sn-Glycero-3-phosphoethanolamine [extracellular space] ⇌ Sn-Glycero-3-phosphoethanolamine [periplasm]

27. D-glucuronat transport via diffusion (extracellular to periplasm)
   D-Glucuronate [extracellular space] ⇌ D-Glucuronate [periplasm]
   Genes: WP_009849550.1 or WP_009850009.1

28. Glycerol transport via diffusion (extracellular to periplasm)
   Glycerol [extracellular space] ⇌ Glycerol [periplasm]
   Genes: WP_009849550.1 or WP_009850009.1

29. Glutathione transport via diffusion (extracellular to periplasm)
   Reduced glutathione [extracellular space] ⇌ Reduced glutathione [periplasm]

30. H2O transport via diffusion (extracellular to periplasm)
   H2O [extracellular space] ⇌ H2O [periplasm]
   Genes: WP_009849185.1 or WP_009849550.1 or WP_009850009.1 or WP_009850546.1 (can also be spontaneous)

31. Hydrogen transport via diffusion (extracellular to periplasm)
   H2 [extracellular space] ⇌ H2 [periplasm]
   Genes: WP_009849550.1 or WP_009850009.1

32. Proton transport via diffusion (extracellular to periplasm)
   H+ [extracellular space] ⇌ H+ [periplasm]
   Genes: WP_009849550.1 or WP_009850009.1

33. Hypoxanthine transport via diffusion (extracellular to periplasm)
   Hypoxanthine [extracellular space] ⇌ Hypoxanthine [periplasm]
   Genes: WP_009849550.1 or WP_009850009.1

34. Citrate transport via diffusion extracellular to periplasm
   Isocitrate [extracellular space] ⇌ Isocitrate [periplasm]
   Genes: WP_009850112.1

35. L-isoleucine transport via diffusion (extracellular to periplasm)
   L-Isoleucine [extracellular space] ⇌ L-Isoleucine [periplasm]
   Genes: WP_009849550.1 or WP_009850009.1

36. Potassium transport via diffusion (extracellular to periplasm)
   Potassium [extracellular space] ⇌ Potassium [periplasm]
   Genes: WP_009849550.1 or WP_009850009.1

37. L-leucine transport via diffusion (extracellular to periplasm)
   L-Leucine [extracellular space] ⇌ L-Leucine [periplasm]
   Genes: WP_009849550.1 or WP_009850009.1

38. Melibiose transport via diffusion (extracellular to periplasm)
   Melibiose [extracellular space] ⇌ Melibiose [periplasm]

39. Methanol transport via diffusion (extracellular to periplasm)
   Methanol [extracellular space] ⇌ Methanol [periplasm]
   Genes: WP_009849550.1 or WP_009850009.1

40. Magnesium (Mg+2) transport via diffusion (extracellular to periplasm)
   Magnesium [extracellular space] ⇌ Magnesium [periplasm]
   Genes: WP_009849550.1 or WP_009850009.1

41. Manganese (Mn+2) transport via diffusion (extracellular to periplasm)
   Mn2+ [extracellular space] ⇌ Mn2+ [periplasm]
   Genes: WP_009849550.1 or WP_009850009.1

42. Sodium transport via diffusion (extracellular to periplasm)
   Sodium [extracellular space] ⇌ Sodium [periplasm]
   Genes: WP_009849550.1 or WP_009850009.1

43. Ammonia transport via diffusion (extracellular to periplasm)
   Ammonium [extracellular space] ⇌ Ammonium [periplasm]
   Genes: WP_009849550.1 or WP_009850009.1 (can also be spontaneous)

44. Nickel transport via diffusion (extracellular to periplasm)
   Nickel [extracellular space] ⇌ Nickel [periplasm]
   Genes: WP_009849550.1 or WP_009850009.1

45. Nitrite transport via diffusion (extracellular to periplasm)
   Nitrite [extracellular space] ⇌ Nitrite [periplasm]
   Genes: WP_009849550.1 or WP_009850009.1

46. Nitrate transport via diffusion (extracellular to periplasm)
   Nitrate [extracellular space] ⇌ Nitrate [periplasm]
   Genes: WP_009849550.1 or WP_009850009.1

47. Oxaloacetate transport via diffusion extracellular to periplasm, EC 5.3.2.2
   Oxaloacetate [extracellular space] ⇌ Oxaloacetate [periplasm]
   Genes: WP_009850112.1

48. Phosphate transport via diffusion (extracellular to periplasm)
   Phosphate [extracellular space] ⇌ Phosphate [periplasm]
   Genes: WP_009849550.1 or WP_009850009.1

49. Propionate transport via diffusion
   Propionate (n-C3:0) [extracellular space] ⇌ Propionate (n-C3:0) [periplasm]
   Genes: WP_009849550.1 or WP_009850009.1

50. 3-phenylpropionate transport via diffusion (extracellular to periplasm)
   Phenylpropanoate [extracellular space] ⇌ Phenylpropanoate [periplasm]

51. L-Prolinylglycine transport via diffusion (extracellular to periplasm)
   L-Prolinylglycine [extracellular space] ⇌ L-Prolinylglycine [periplasm]

52. Pyruvate transport via diffusion (extracellular to periplasm)
   Pyruvate [extracellular space] ⇌ Pyruvate [periplasm]
   Genes: WP_009849550.1 or WP_009850009.1

53. Raffinose transport transport via diffusion extracellular to periplasm
   Raffinose [extracellular space] ⇌ Raffinose [periplasm]
   Genes: WP_009850112.1

54. Sulfate transport via diffusion (extracellular to periplasm)
   Sulfate [extracellular space] ⇌ Sulfate [periplasm]
   Genes: WP_009849550.1 or WP_009850009.1

55. Tetrathionate transport via diffusion extracellular to periplasm
   Tetrathionate [extracellular space] ⇌ Tetrathionate [periplasm]
   Genes: WP_009850112.1

56. Thiosulfate transport via diffusion (extracellular to periplasm)
   Thiosulfate [extracellular space] ⇌ Thiosulfate [periplasm]
   Genes: WP_009849550.1 or WP_009850009.1

57. L-valine transport via diffusion (extracellular to periplasm)
   L-Valine [extracellular space] ⇌ L-Valine [periplasm]
   Genes: WP_009849550.1 or WP_009850009.1

58. Zinc (Zn+2) transport via diffusion (extracellular to periplasm)
   Zinc [extracellular space] ⇌ Zinc [periplasm]
   Genes: WP_009849550.1 or WP_009850009.1